UMP biosynthesis via de novo pathway in Pseudidiomarina insulisalsae

Class: Pyrimidine metabolism. Proteins placed by automatic annotation (unreviewed entries).

Sub-pathway: (S)-dihydroorotate from bicarbonate
Step 1 of 3: carbamoyl-phosphate synthase (glutamine-hydrolyzing) (EC 6.3.5.5); glutaminase (EC 3.5.1.2). Genes: carA (CWI71_08295, A0A432YEQ3)
  hydrogencarbonate + L-glutamine + 2 ATP + H2O = carbamoyl phosphate + L-glutamate + 2 ADP + phosphate + 2 H(+) [RHEA:18633]
  L-glutamine + H2O = L-glutamate + NH4(+) [RHEA:15889]
Step 1 of 3: carbamoyl-phosphate synthase (glutamine-hydrolyzing) (EC 6.3.5.5); carbamoyl-phosphate synthase (ammonia) (EC 6.3.4.16). Genes: carB (CWI71_08300, A0A432YEN8)
  hydrogencarbonate + L-glutamine + 2 ATP + H2O = carbamoyl phosphate + L-glutamate + 2 ADP + phosphate + 2 H(+) [RHEA:18633]
  hydrogencarbonate + NH4(+) + 2 ATP = carbamoyl phosphate + 2 ADP + phosphate + 2 H(+) [RHEA:18029]
Step 2 of 3: aspartate carbamoyltransferase (EC 2.1.3.2). Genes: CWI71_11565 (A0A432YA06)
  carbamoyl phosphate + L-aspartate = N-carbamoyl-L-aspartate + phosphate + H(+) [RHEA:20013]
Step 3 of 3: dihydroorotase (EC 3.5.2.3). Genes: pyrC (CWI71_02975, A0A432YN49)
  (S)-dihydroorotate + H2O = N-carbamoyl-L-aspartate + H(+) [RHEA:24296]

Sub-pathway: orotate from (S)-dihydroorotate (quinone route)
Step 1 of 1: dihydroorotate dehydrogenase (quinone) (EC 1.3.5.2). Genes: pyrD (CWI71_07800, A0A432YHC8)
  (S)-dihydroorotate + a quinone = orotate + a quinol [RHEA:30187]

Sub-pathway: UMP from orotate
Step 1 of 2: orotate phosphoribosyltransferase (EC 2.4.2.10). Genes: pyrE (CWI71_01050, A0A432YQJ4)
  orotidine 5'-phosphate + diphosphate = orotate + 5-phospho-alpha-D-ribose 1-diphosphate [RHEA:10380]
Step 2 of 2: orotidine-5'-phosphate decarboxylase (EC 4.1.1.23). Genes: pyrF (CWI71_07325, A0A432YGY7)
  orotidine 5'-phosphate + H(+) = UMP + CO2 [RHEA:11596]

Not placed at a step:
Other members. Genes: CWI71_04430 (A0A432YMA9)
